MapMan bin: Nucleotide metabolism > deoxynucleotides > salvage pathway > thymidylate kinase
Species: Brachypodium distachyon
Database: MapMan bin assignment (PLAZA 5.0)
Identifier: 6.3.2.3
Parent bin: Nucleotide metabolism > deoxynucleotides > salvage pathway

Genes assigned to this bin (1):
- LOC100846276 (thymidylate kinase)
